Photosynthesis > photophosphorylation > photosystem II > photosynthetic acclimation > non-photochemical quenching (NPQ) > qE/qZ-type quenching
Phyllostachys edulis, MapMan bin assignment (PLAZA 5.0)

Identifier: 1.1.1.5.3.1
Parent bin: Photosynthesis > photophosphorylation > photosystem II > photosynthetic acclimation > non-photochemical quenching (NPQ)
Child terms with annotated genes: Photosynthesis > photophosphorylation > photosystem II > photosynthetic acclimation > non-photochemical quenching (NPQ) > qE/qZ-type quenching > pH-sensor protein (PsbS) (3); Photosynthesis > photophosphorylation > photosystem II > photosynthetic acclimation > non-photochemical quenching (NPQ) > qE/qZ-type quenching > xanthophyll cycle (4); Photosynthesis > photophosphorylation > photosystem II > photosynthetic acclimation > non-photochemical quenching (NPQ) > qE/qZ-type quenching > regulatory protein (FLAP1) (6); Photosynthesis > photophosphorylation > photosystem II > photosynthetic acclimation > non-photochemical quenching (NPQ) > qE/qZ-type quenching > regulatory protein (DLDG1) (2)

Photosynthesis > photophosphorylation > photosystem II > photosynthetic acclimation > non-photochemical quenching (NPQ) > qE/qZ-type quenching > pH-sensor protein (PsbS) (3):
- PH02Gene20159
- PH02Gene22313
- PH02Gene34222

Photosynthesis > photophosphorylation > photosystem II > photosynthetic acclimation > non-photochemical quenching (NPQ) > qE/qZ-type quenching > xanthophyll cycle (4):
- PH02Gene02171
- PH02Gene28640
- PH02Gene42507
- PH02Gene14302

Photosynthesis > photophosphorylation > photosystem II > photosynthetic acclimation > non-photochemical quenching (NPQ) > qE/qZ-type quenching > regulatory protein (FLAP1) (6):
- PH02Gene41851
- PH02Gene43078
- PH02Gene37567
- PH02Gene38753
- PH02Gene16141
- PH02Gene12315

Photosynthesis > photophosphorylation > photosystem II > photosynthetic acclimation > non-photochemical quenching (NPQ) > qE/qZ-type quenching > regulatory protein (DLDG1) (2):
PH02Gene01731, PH02Gene28587
